Organism: Candidatus Frankia alpina. Proteins placed by automatic annotation (unreviewed entries).

Member: beta-ketoacyl-[acyl-carrier-protein] synthase III (EC 2.3.1.180). Genes: fabH (E7Y31_05205, A0A4S5ESS9)
  malonyl-[ACP] + acetyl-CoA + H(+) = 3-oxobutanoyl-[ACP] + CO2 + CoA [RHEA:12080]
Member: beta-ketoacyl-[acyl-carrier-protein] synthase I (EC 2.3.1.41); beta-ketoacyl-[acyl-carrier-protein] synthase II (EC 2.3.1.179). Genes: fabF (E7Y31_05195, A0A4V6S8F4)
  a fatty acyl-[ACP] + malonyl-[ACP] + H(+) = a 3-oxoacyl-[ACP] + holo-[ACP] + CO2 [RHEA:22836]
  (9Z)-hexadecenoyl-[ACP] + malonyl-[ACP] + H(+) = 3-oxo-(11Z)-octadecenoyl-[ACP] + holo-[ACP] + CO2 [RHEA:55040]
Other members. Genes: acpP (E7Y31_05200, A0A4S5ETS0)

Pathway: fatty acid biosynthesis (lipid metabolism) in Candidatus Frankia alpina.
